# Aminobenzoate degradation - Halioglobus maricola
KEGG pathway halc00627
Organism: Halioglobus maricola (Prokaryotes > Bacteria > other Gammaproteobacteria > Halioglobus)
Genes are placed on KEGG's reference pathway by orthology. The organism may not use every step.
Class: Metabolism > Xenobiotics biodegradation and metabolism

Reactions:
* Links Ferulate and Feruloyl-CoA. Ferulate + CoA + ATP <=> Feruloyl-CoA + Products of ATP breakdown (R05744, EC 6.2.1.34). Catalysed by trans-feruloyl-CoA synthase: EY643_07280, EY643_11365.
* Phenol => 4-Hydroxybenzoate. 4-Hydroxybenzoate <=> Phenol + CO2 (R01238, EC 4.1.1.61). Catalysed by flavin prenyltransferase: EY643_18250.
* Nitrobenzene => Catechol. Nitrobenzene + Oxygen + NADH + H+ <=> Catechol + Nitrite + NAD+ (R07706, EC 1.14.12.23). Catalysed by naphthalene 1,2-dioxygenase ferredoxin component: EY643_05350.
* Crotonoyl-CoA => (S)-3-Hydroxybutanoyl-CoA. (S)-3-Hydroxybutanoyl-CoA <=> Crotonoyl-CoA + H2O (R03026, EC 4.2.1.17). Catalysed by enoyl-CoA hydratase: EY643_14850.
* Thiobenzamide => Thiobenzamide S-oxide. Thiobenzamide + Oxygen + NADPH + H+ <=> Thiobenzamide S-oxide + NADP+ + H2O (R07836, EC 1.14.13.-). Catalysed by monooxygenase: EY643_08985.
* Thiobenzamide S-oxide => Thiobenzamide S,S-dioxide. Thiobenzamide S-oxide + NADPH + H+ + Oxygen <=> Thiobenzamide S,S-dioxide + NADP+ + H2O (R07837, EC 1.14.13.-). Catalysed by monooxygenase: EY643_08985.
* Benzamide => Benzoate. Benzamide + H2O <=> Benzoate + Ammonia (R05590, EC 3.5.1.4). Catalysed by amidase: EY643_01245.
